Mycolic acid biosynthesis in Actinomadura soli

Class: Lipid metabolism. Proteins placed by automatic annotation (unreviewed entries).

Member: enoyl-[acyl-carrier-protein] reductase (NADH) (EC 1.3.1.9). Genes: fabI (ETD83_29040, A0A5C4J4T2)
  a 2,3-saturated acyl-[ACP] + NAD(+) = a (2E)-enoyl-[ACP] + NADH + H(+) [RHEA:10240]
